# Sc5d
Organism: Mus musculus (translated from human by orthology)
Identifier: O88822
Protein name: Lathosterol oxidase

Regulation collected from pathway and interaction resources:
- Foxp3 (Forkhead box protein P3) regulates transcription of Sc5d [HTRIdb; PMID 20554955]